A KEGG organism pathway
Organism: Thiothrix subterranea (Prokaryotes > Bacteria > other Gammaproteobacteria > Thiothrix)
The steps and any description are KEGG's general ones. This genome's genes are matched to them by orthology.

## Interactions and regulation (reference wiring, genes placed by orthology)
  C18G peptide activates HMY34_16180 [phoQ].
  HMY34_16180 [phoQ] activates HMY34_16185 [phoP].
  HMY34_16185 [phoP] induces expression of HMY34_07195 [arnE] and HMY34_07190 [arnF].
  HMY34_14665 [prtC] inhibits LL-37.
  HMY34_12385 [acrA] binds HMY34_10975 [tolC].
  lpxA activates KDO2-lipid A.

## Genes
  HMY34_16180: GHKL domain-containing protein [K07637; EC 2.7.13.3]
  HMY34_16185: response regulator transcription factor [K07660]
  HMY34_07195: EamA family transporter [K12962]
  HMY34_07190: 4-amino-4-deoxy-L-arabinose-phospho-UDP flippase [K12963]
  HMY34_12110: phosphoethanolamine--lipid A transferase [K03760; EC 2.7.8.43]
  HMY34_14665: hypothetical protein [K01406; EC 3.4.24.40]
  HMY34_08515: AMIN domain-containing protein [K01448; EC 3.5.1.28]
  HMY34_02235: hypothetical protein [K01448; EC 3.5.1.28]
  HMY34_11985: Do family serine endopeptidase [K04771; EC 3.4.21.107]
  HMY34_16230: Do family serine endopeptidase [K04771; EC 3.4.21.107]
  HMY34_00085: DegQ family serine endoprotease [K04771; EC 3.4.21.107]
  HMY34_11960: thiol:disulfide interchange protein DsbA/DsbL [K03673; EC 1.8.4.15]
  HMY34_12385: efflux RND transporter periplasmic adaptor subunit [K03585]
  HMY34_10975: TolC family outer membrane protein [K12340]
  lpxA (HMY34_16035): acyl-ACP--UDP-N-acetylglucosamine O-acyltransferase [K00677; EC 2.3.1.129]

This pathway is Cationic antimicrobial peptide (CAMP) resistance - Thiothrix subterranea.
KEGG pathway tsb01503
Class: Human Diseases > Drug resistance: antimicrobial
